A6HDP1
Organism: Rattus norvegicus (translated from human by orthology)
Evidence: text mining, prediction, high-throughput screens or automatic expansion of pathway diagrams; not curated as such by hand
Identifier: A6HDP1

Text-mined or predicted regulation:
- Tp63 (Tumor protein 63) induces transcription of A6HDP1 [ExTRI; PMID 10352297, 11254706, 11449355, 12417340, 14688340, 15251981, 15270850, 15482860, 17635610, 19554267]
- F7FAC1 induces transcription of A6HDP1 [ExTRI; PMID 10037767, 12893768]
- Maf induces transcription of A6HDP1 [ExTRI, GEREDB; PMID 12421951, 17892401]
- A6HTZ6 induces transcription of A6HDP1 [ExTRI; PMID 16514412]
- Irf3 induces transcription of A6HDP1 [ExTRI; PMID 22610141]
- Kat7 (Histone acetyltransferase KAT7) induces transcription of A6HDP1 [ExTRI; PMID 16518544]
- Ncor2 induces transcription of A6HDP1 [ExTRI; PMID 21310195]
- Nr0b2 (Nuclear receptor subfamily 0 group B member 2) induces transcription of A6HDP1 [ExTRI; PMID 20145200]
- Transcription factors without a cited paper, each regulates transcription of A6HDP1: A0A8I5ZMQ8, A6IHU9, E2f4, Esr1, Foxa1, Gata2, Gata3, Runx1, Tal1, Tfap2c [PAZAR, DoRothEA confidence D]; Nr3c1 [IntAct, DoRothEA confidence D]